A KEGG organism pathway
Organism: Trachypithecus francoisi (Francois's langur) (Eukaryotes > Animals > Mammals > Primates)
Projected from a reference pathway through KEGG orthologs, so not all of it need apply to this organism.

Genes
117063747: elongation factor 1-alpha 1-like [K03231]
117064849: elongation factor 1-alpha 1-like [K03231]
EEF1A2 (117069110): elongation factor 1-alpha 2 [K03231]
117070629: elongation factor 1-alpha 1-like isoform X1 [K03231]
117080456: elongation factor 1-alpha 1-like [K03231]
117083034: elongation factor 1-alpha 1-like [K03231]
117084934: elongation factor 1-alpha 1-like [K03231]
EEF1A1 (117087453): elongation factor 1-alpha 1 [K03231]
117095639: elongation factor 1-alpha 1-like [K03231]
117098608: elongation factor 1-alpha 1-like [K03231]
SENP2 (117083847): sentrin-specific protease 2 [K03345; EC 3.4.22.68]
NMD3 (117078991): 60S ribosomal export protein NMD3 [K07562]
RAN (117089172): GTP-binding nuclear protein Ran isoform X1 [K07936]
TPR (117075847): nucleoprotein TPR [K09291]
UBE2I (117097864): SUMO-conjugating enzyme UBC9 [K10577]
117065136: small ubiquitin-related modifier 1 [K12160]
117066130: small ubiquitin-related modifier 1-like [K12160]
SUMO2 (117066669): small ubiquitin-related modifier 2 [K12160]
117068946: small ubiquitin-related modifier 5 [K12160]
117069232: small ubiquitin-related modifier 2-like [K12160]
117079295: small ubiquitin-related modifier 2-like isoform X1 [K12160]
117079418: small ubiquitin-related modifier 2-like [K12160]
117086467: small ubiquitin-related modifier 3-like [K12160]
117090294: small ubiquitin-related modifier 1-like [K12160]
117092600: small ubiquitin-related modifier 1-like [K12160]
SUMO1 (117094642): small ubiquitin-related modifier 1 [K12160]
SUMO3 (117096225): small ubiquitin-related modifier 3 [K12160]
117096469: small ubiquitin-related modifier 2 [K12160]
RANBP2 (117062236): E3 SUMO-protein ligase RanBP2 [K12172; EC 2.3.2.-]
DDX39B (117086922): spliceosome RNA helicase DDX39B [K12812; EC 5.6.2.7]
ACIN1 (117069974): apoptotic chromatin condensation inducer in the nucleus isoform X1 [K12875]
RBM8A (117075499): RNA-binding protein 8A isoform X1 [K12876]
117087452: RNA-binding protein 8A-like [K12876]
117067686: LOW QUALITY PROTEIN: protein mago nashi homolog [K12877]
117069419: protein mago nashi homolog 2-like [K12877]
MAGOHB (117090561): protein mago nashi homolog 2 [K12877]
MAGOH (117092566): protein mago nashi homolog [K12877]
THOC1 (117064085): THO complex subunit 1 isoform X1 [K12878]
THOC2 (117068523): LOW QUALITY PROTEIN: THO complex subunit 2 [K12879]
THOC3 (117065368): THO complex subunit 3 isoform X1 [K12880]
ALYREF (117066350): THO complex subunit 4 [K12881]
117078398: LOW QUALITY PROTEIN: THO complex subunit 4-like [K12881]
NCBP1 (117098948): LOW QUALITY PROTEIN: nuclear cap-binding protein subunit 1 [K12882]
117074405: nuclear cap-binding protein subunit 2-like [K12883]
NCBP2L (117078000): nuclear cap-binding protein subunit 2-like [K12883]
117081671: nuclear cap-binding protein subunit 2-like [K12883]
NCBP2 (117084455): nuclear cap-binding protein subunit 2 isoform X1 [K12883]
EIF4A3 (117066797): eukaryotic initiation factor 4A-III [K13025; EC 5.6.2.7]
PNN (117069782): pinin [K13114]
SNUPN (117071232): snurportin-1 isoform X1 [K13151]
SRRM1 (117093108): serine/arginine repetitive matrix protein 1 isoform X1 [K13171]
THOC5 (117096156): THO complex subunit 5 homolog isoform X1 [K13174]
THOC6 (117097758): THO complex subunit 6 homolog [K13175]
THOC7 (117083086): THO complex subunit 7 homolog isoform X1 [K13176]
SEC13 (117083244): protein SEC13 homolog isoform X1 [K14004]
117075301: LOW QUALITY PROTEIN: nuclear RNA export factor 2-like [K14284]
117077701: LOW QUALITY PROTEIN: nuclear RNA export factor 2-like [K14284]
NXF3 (117077918): nuclear RNA export factor 3 [K14284]
NXF1 (117080437): nuclear RNA export factor 1 [K14284]
117083531: nuclear RNA export factor 2 [K14284]
117085246: nuclear RNA export factor 2 isoform X1 [K14284]
NXT1 (117068368): NTF2-related export protein 1 [K14285]
NXT2 (117077594): LOW QUALITY PROTEIN: NTF2-related export protein 2 [K14285]
XPOT (117089814): exportin-T [K14288]
XPO5 (117087267): exportin-5 [K14289]
XPO1 (117099696): exportin-1 isoform X1 [K14290]
PHAX (117065946): phosphorylated adapter RNA export protein [K14291]
KPNB1 (117067131): importin subunit beta-1 [K14293]
PYM1 (117089964): partner of Y14 and mago [K14294]
NUP50 (117096337): nuclear pore complex protein Nup50 [K14295]
NUP153 (117086768): nuclear pore complex protein Nup153 [K14296]
NUP98 (117080550): nuclear pore complex protein Nup98-Nup96 isoform X1 [K14297]
RAE1 (117068971): mRNA export factor isoform X1 [K14298]
SEH1L (117064187): nucleoporin SEH1 isoform X1 [K14299]
NUP133 (117074299): nuclear pore complex protein Nup133 [K14300]
NUP107 (117089772): nuclear pore complex protein Nup107 [K14301]
NUP37 (117089532): nuclear pore complex protein Nup37 [K14302]
NUP160 (117079916): nuclear pore complex protein Nup160 [K14303]
NUP85 (117066670): nuclear pore complex protein Nup85 [K14304]
117088300: nuclear pore complex protein Nup43 [K14305]
NUP43 (117097292): nuclear pore complex protein Nup43 [K14305]
NUP62 (117091608): nuclear pore complex protein Nup62 [K14306]
NUP58 (117098410): nucleoporin p58/p45 [K14307]
NUP54 (117085455): nuclear pore complex protein Nup54 [K14308]
117071122: nuclear pore complex protein Nup93 [K14309]
NUP93 (117087831): nuclear pore complex protein Nup93 [K14309]
NUP205 (117072038): nuclear pore complex protein Nup205 [K14310]
NUP188 (117072860): nuclear pore complex protein Nup188 [K14311]
NUP155 (117065033): nuclear pore complex protein Nup155 [K14312]
NUP35 (117094762): nuclear pore complex protein Nup53 [K14313]
NUP210 (117083287): nuclear pore complex protein Nup210 [K14314]
NDC1 (117092557): nucleoporin NDC1 [K14315]
117072494: nuclear pore complex protein Nup121 [K14316]
POM121L2 (117086839): nuclear pore complex protein Nup121 [K14316]
NUP214 (117073380): nuclear pore complex protein Nup214 [K14317]
NUP88 (117067845): nuclear pore complex protein Nup88 [K14318]
RANGAP1 (117096423): Ran GTPase-activating protein 1 [K14319]
AAAS (117090038): aladin [K14320]
NUP42 (117072677): nucleoporin-like protein 2 [K14321]
CASC3 (117067072): protein CASC3 [K14323]
RNPS1 (117097797): RNA-binding protein with serine-rich domain 1 [K14325]
UPF1 (117074723): regulator of nonsense transcripts 1 isoform X1 [K14326; EC 5.6.2.5, 5.6.2.3]
UPF2 (117082817): regulator of nonsense transcripts 2 [K14327]
UPF3A (117063457): regulator of nonsense transcripts 3 [K14328]
UPF3B (117077516): regulator of nonsense transcripts 3 [K14328]
KPNA6 (117092958): importin subunit alpha-7 isoform X1 [K15042]
KPNA5 (117096975): importin subunit alpha-6 isoform X1 [K15042]
KPNA2 (117067377): importin subunit alpha-1 [K15043]
KPNA7 (117072655): importin subunit alpha-8 [K15043]
117083132: importin subunit alpha-1 isoform X1 [K15043]
117083953: LOW QUALITY PROTEIN: importin subunit alpha-1-like [K15043]
117087929: LOW QUALITY PROTEIN: importin subunit alpha-1-like [K15043]
TNPO3 (117073257): transportin-3 [K15436]
CSE1L (117068889): exportin-2 (importin alpha re-exporter) [K18423]
XPO7 (117092940): exportin-7 [K18460]
117088036: ATP-dependent RNA helicase DDX19B isoform X1 [K18655; EC 5.6.2.7]
DDX19A (117088037): ATP-dependent RNA helicase DDX19A [K18655; EC 5.6.2.7]
GLE1 (117072580): nucleoporin GLE1 [K18723]
TNPO2 (117076683): transportin-2 [K18727]
TNPO1 (117065239): transportin-1 [K18752]
IPO8 (117090329): importin-8 [K18755]
IPO4 (117069913): importin-4 [K20221]
IPO5 (117063582): importin-5 [K20222]
IPO7 (117081775): importin-7 [K20223]
IPO9 (117075408): importin-9 [K20224]
TMEM33 (117085319): transmembrane protein 33 [K20724]
KPNA3 (117063236): importin subunit alpha-4/3 [K23583]
KPNA4 (117079107): importin subunit alpha-4/3 [K23583]
117097358: importin subunit alpha-4/3 [K23583]
KPNA1 (117083414): importin subunit alpha-5 [K23940]
AHCTF1 (117074456): protein ELYS [K25129]
IPO11 (117065178): importin-11 [K25201]
XPO4 (117063320): exportin-4 [K25203]
XPO6 (117087566): exportin-6 [K25204]

This pathway is Nucleocytoplasmic transport - Trachypithecus francoisi (Francois's langur).
KEGG pathway tfn03013
Class: Genetic Information Processing > Translation

The exchange of molecules between the nucleus and cytoplasm is mediated through nuclear pore complexes (NPCs) embedded in the nuclear envelope. The NPC is composed of highly conserved, distinct structural modules: the inner pore ring, the cytoplasmic and nuclear rings as well as the cytoplasmic filaments and the nuclear basket. Nuclear transport receptors (e.g. importins and exportins) mediate translocation of cargos through the NPC. Cargo proteins harbouring a nuclear export signal (NES) bind to exportins and Ran-GTP to form an export complex in the nucleoplasm. Nuclear export of bulk mRNA is provided by the non-karyopherin transport proteins TAP-p15 in a Ran-GTP-independent manner. Several EJC factors are known to function in mRNA export.
